Pyruvate fermentation in Erwinia mallotivora

Class: Fermentation. Proteins placed by automatic annotation (unreviewed entries).

Sub-pathway: formate from pyruvate
Step 1 of 1: formate C-acetyltransferase (EC 2.3.1.54). Genes: BG55_21165 (A0A014NIX1)
  formate + acetyl-CoA = pyruvate + CoA [RHEA:11844]
